1-deoxy-D-xylulose 5-phosphate biosynthesis in Rosa chinensis

Class: Metabolic intermediate biosynthesis. Proteins placed by automatic annotation (unreviewed entries).

Sub-pathway: 1-deoxy-D-xylulose 5-phosphate from D-glyceraldehyde 3-phosphate and pyruvate
Step 1 of 1: 1-deoxy-D-xylulose-5-phosphate synthase (EC 2.2.1.7). Genes: RchiOBHm_Chr6g0298741 (A0A2P6PY21), RchiOBHm_Chr4g0403671 (A0A2P6QTN0), RchiOBHm_Chr4g0420531 (A0A2P6QXU4), RchiOBHm_Chr2g0110711 (A0A2P6RPV0)
  D-glyceraldehyde 3-phosphate + pyruvate + H(+) = 1-deoxy-D-xylulose 5-phosphate + CO2 [RHEA:12605]

Not placed at a step:
Other members. Genes: RchiOBHm_Chr4g0403701 (A0A2P6QTM8)
